Pyrimidine metabolism in Mycoplasma orale ATCC 23714
Subsystem of EMBL GEMs Mycoplasma orale ATCC 23714, a genome-scale metabolic model of Mycoplasma orale ATCC 23714. It holds 3 reactions and 2 genes.
The model file names no subsystems; reactions are grouped by the subsystem or pathway that their identifiers have in BiGG, VMH, KEGG or MetaCyc, so a group may be only a fragment of its pathway.

1. DCMP deaminase (DCMPDA), EC 3.5.4.12
   DCMP + H+ + H2O <-> DUMP + Ammonium  (cytosol)
   Genes: WP_084254400.1

2. Thymidylate synthase (FAD dependent) (TMDS3), EC 2.1.1.148
   DUMP + H+ + 5,10-Methylenetetrahydrofolate + NADPH -> DTMP + NADP+ + 5,6,7,8-Tetrahydrofolate  (cytosol)

3. Pyrimidine-nucleoside phosphorylase (cytosine) (PYNP1), EC 2.4.2.2
   Cytosine + Alpha-D-Ribose 1-phosphate -> Cytidine + Phosphate  (cytosol)
   Genes: WP_022935877.1